L-arginine degradation via AST pathway in Hyphomonas oceanitis SCH89

Class: Amino-acid degradation. Proteins placed by automatic annotation (unreviewed entries).

Sub-pathway: L-glutamate and succinate from L-arginine
Step 2 of 5: N-succinylarginine dihydrolase (EC 3.5.3.23). Genes: astB (HOC_12533, A0A059G5N3)
  N(2)-succinyl-L-arginine + 2 H2O + 2 H(+) = N(2)-succinyl-L-ornithine + 2 NH4(+) + CO2 [RHEA:19533]
